Fatty acids biosynthesis in Dyella thiooxydans ATSB10

Genome GCF_001641285.1 (Gammaproteobacteria); 15 of 15 orthologous groups present.

- AccA, Acetyl-CoA carboxylase alpha subunit (COG0825; EC 6.4.1.2): ATSB10_RS09130 (WP_063672285.1, 319 aa)
- AccB, Biotin carboxyl carrier protein (COG0511): ATSB10_RS16475 (WP_063673817.1, 155 aa)
- AccC, Biotin carboxylase (COG0439; EC 6.3.4.14): ATSB10_RS16470 (WP_063673816.1, 455 aa)
- AccD, Acetyl-CoA carboxylase beta subunit (COG0777; EC 6.4.1.2): ATSB10_RS01625 (WP_063670128.1, 290 aa)
- FabD, Malonyl CoA-acyl carrier protein transacylase (COG0331; EC 2.3.1.39): ATSB10_RS02680 (WP_063670319.1, 315 aa)
- FabH, 3-oxoacyl-[acyl-carrier-protein] synthase III (COG0332; EC 2.3.1.41;EC 2.3.1.180): ATSB10_RS02675 (WP_063670318.1, 324 aa), ATSB10_RS10295 (WP_083966174.1, 353 aa), ATSB10_RS10315 (WP_063672571.1, 324 aa)
- FabG, 3-oxoacyl-[acyl-carrier-protein] reductase (COG1028; EC 1.1.1.100): ATSB10_RS00155 (WP_063669878.1, 264 aa), ATSB10_RS00165 (WP_063669880.1, 249 aa), ATSB10_RS02080 (WP_063670209.1, 248 aa), ATSB10_RS02355 (WP_063670261.1, 275 aa), ATSB10_RS02685 (WP_063670320.1, 247 aa), ATSB10_RS03330 (WP_063670453.1, 258 aa), ATSB10_RS03585 (WP_063670545.1, 248 aa), ATSB10_RS04665 (WP_063670878.1, 248 aa), ATSB10_RS06290 (WP_063671351.1, 246 aa), ATSB10_RS06675 (WP_063671477.1, 255 aa), ATSB10_RS06680 (WP_063671479.1, 262 aa), ATSB10_RS06740 (WP_063671502.1, 260 aa), ATSB10_RS07095 (WP_063671617.1, 235 aa), ATSB10_RS07455 (WP_063671743.1, 242 aa), ATSB10_RS07690 (WP_063671819.1, 255 aa), ATSB10_RS08125 (WP_063671962.1, 262 aa), ATSB10_RS10305 (WP_083966176.1, 253 aa), ATSB10_RS12270 (WP_063673079.1, 260 aa), ATSB10_RS12455 (WP_063673110.1, 248 aa), ATSB10_RS13465 (WP_063673289.1, 254 aa), ATSB10_RS13525 (WP_063673300.1, 236 aa), ATSB10_RS14770 (WP_063673514.1, 247 aa), ATSB10_RS14900 (WP_063673536.1, 261 aa), ATSB10_RS14940 (WP_063673544.1, 246 aa), ATSB10_RS15125 (WP_063673573.1, 255 aa), ATSB10_RS16675 (WP_063673851.1, 271 aa)
- FabA, 3-hydroxymyristoyl/3-hydroxydecanoyl-[acyl carrier protein] dehydratase (COG0764; EC 4.2.1.59): ATSB10_RS07425 (WP_063671734.1, 118 aa), ATSB10_RS09100 (WP_017461818.1, 157 aa), ATSB10_RS13190 (WP_063673239.1, 98 aa), ATSB10_RS13615 (WP_017463280.1, 171 aa)
- FabI, Enoyl-[acyl-carrier-protein] reductase (COG0623; EC 1.3.1.9): ATSB10_RS04675 (WP_205631093.1, 254 aa)
- FabB, 3-oxoacyl-[acyl-carrier-protein] synthase (COG0304; EC 2.3.1.41): ATSB10_RS02695 (WP_063670321.1, 429 aa), ATSB10_RS07395 (WP_063671721.1, 407 aa), ATSB10_RS07400 (WP_063671723.1, 415 aa), ATSB10_RS07445 (WP_063671741.1, 397 aa), ATSB10_RS08510 (WP_083966150.1, 409 aa), ATSB10_RS13160 (WP_205631052.1, 401 aa), ATSB10_RS13620 (WP_063673313.1, 402 aa)
- PaaJ, Acetyl-CoA acetyltransferase (COG0183; EC 2.3.1.9): ATSB10_RS05335 (WP_017460777.1, 402 aa), ATSB10_RS07480 (WP_063671753.1, 394 aa), ATSB10_RS07505 (WP_063671760.1, 398 aa), ATSB10_RS14850 (WP_063673529.1, 427 aa)
- FadB, 3-hydroxyacyl-CoA dehydrogenase (COG1250; EC 1.1.1.35): ATSB10_RS04080 (WP_063674326.1, 689 aa), ATSB10_RS05330 (WP_063671077.1, 795 aa)
- CaiD, Enoyl-CoA hydratase/carnithine racemase (COG1024; EC 4.2.1.17;EC 4.2.1.149): ATSB10_RS04080 (WP_063674326.1, 689 aa), ATSB10_RS05330 (WP_063671077.1, 795 aa), ATSB10_RS05975 (WP_063671256.1, 250 aa), ATSB10_RS05995 (WP_063671261.1, 260 aa), ATSB10_RS07640 (WP_063671805.1, 262 aa)
- CaiA, Acyl-CoA dehydrogenase (COG1960; EC 1.3.99.-): ATSB10_RS03240 (WP_063670419.1, 389 aa), ATSB10_RS05645 (WP_063671155.1, 386 aa), ATSB10_RS06660 (WP_063671471.1, 409 aa), ATSB10_RS07470 (WP_063671749.1, 385 aa), ATSB10_RS09570 (WP_063672373.1, 546 aa), ATSB10_RS17860 (WP_063674066.1, 824 aa), ATSB10_RS18480 (WP_063674169.1, 596 aa)
- AcpP, Acyl carrier protein (COG0236): ATSB10_RS02230 (WP_063670237.1, 75 aa), ATSB10_RS02690 (WP_017462265.1, 79 aa), ATSB10_RS07375 (WP_017462214.1, 89 aa), ATSB10_RS07415 (WP_063671730.1, 95 aa), ATSB10_RS08515 (WP_063672099.1, 92 aa), ATSB10_RS13195 (WP_017461914.1, 89 aa)
